A KEGG organism pathway
Organism: Flavobacterium pallidum (Prokaryotes > Bacteria > Bacteroidota > Flavobacterium)
The steps and any description are KEGG's general ones. This genome's genes are matched to them by orthology.

[Reaction sequence 1 (genes listed for only part of it)]
Step 1: Phenylacetic acid => Phenylacetyl-CoA. Reaction R02539. No gene is listed for this step.
Step 2: Phenylacetyl-CoA => 2-(1,2-Epoxy-1,2-dihydrophenyl)acetyl-CoA. Phenylacetyl-CoA + Oxygen + NADPH + H+ <=> 2-(1,2-Epoxy-1,2-dihydrophenyl)acetyl-CoA + H2O + NADP+ (R09838, EC 1.14.13.149). Catalysed by ring-1,2-phenylacetyl-CoA epoxidase subunit PaaA: HYN49_00860; ring-1,2-phenylacetyl-CoA epoxidase subunit PaaB: HYN49_00855; ring-1,2-phenylacetyl-CoA epoxidase subunit PaaC: paaI (HYN49_00850); ring-1,2-phenylacetyl-CoA epoxidase subunit PaaD: paaJ (HYN49_00845); ring-1,2-phenylacetyl-CoA epoxidase subunit PaaE: paaK (HYN49_00865), HYN49_03635.
Step 3: 2-(1,2-Epoxy-1,2-dihydrophenyl)acetyl-CoA <=> 2-Oxepin-2(3H)-ylideneacetyl-CoA (R09837, EC 5.3.3.18). Catalysed by 2-(1,2-epoxy-1,2-dihydrophenyl)acetyl-CoA isomerase: HYN49_00840.
Step 4: 2-Oxepin-2(3H)-ylideneacetyl-CoA => 3-Oxo-5,6-dehydrosuberyl-CoA semialdehyde. 2-Oxepin-2(3H)-ylideneacetyl-CoA + H2O <=> 3-Oxo-5,6-dehydrosuberyl-CoA semialdehyde (R09836, EC 3.3.2.12). Catalysed by oxepin-CoA hydrolase / 3-oxo-5,6-dehydrosuberyl-CoA semialdehyde dehydrogenase: HYN49_00820.
Step 5: 3-Oxo-5,6-dehydrosuberyl-CoA semialdehyde => 3-Oxo-5,6-dehydrosuberyl-CoA. 3-Oxo-5,6-dehydrosuberyl-CoA semialdehyde + NADP+ + H2O <=> 3-Oxo-5,6-dehydrosuberyl-CoA + NADPH + H+ (R09820, EC 1.2.1.91). Catalysed by oxepin-CoA hydrolase / 3-oxo-5,6-dehydrosuberyl-CoA semialdehyde dehydrogenase: HYN49_00820.
Step 6: 3-Oxo-5,6-dehydrosuberyl-CoA => 5-Carboxy-2-pentenoyl-CoA. 3-Oxo-5,6-dehydrosuberyl-CoA + CoA <=> 5-Carboxy-2-pentenoyl-CoA + Acetyl-CoA (R09839, EC 2.3.1.223). Catalysed by 2-(1,2-epoxy-1,2-dihydrophenyl)acetyl-CoA isomerase: HYN49_00840.
Step 7: 5-Carboxy-2-pentenoyl-CoA => (3S)-3-Hydroxyadipyl-CoA. Reaction R06942. No gene is listed for this step.
Step 8: (3S)-3-Hydroxyadipyl-CoA => 3-Oxoadipyl-CoA. (3S)-3-Hydroxyadipyl-CoA + NAD+ <=> 3-Oxoadipyl-CoA + NADH + H+ (R06941, EC 1.1.1.157). Catalysed by 3-hydroxybutyryl-CoA dehydrogenase: HYN49_00835, HYN49_08705.
Step 9: 3-Oxoadipyl-CoA => Succinyl-CoA. Reaction R00829. No gene is listed for this step.

[Further reactions]
  4-Hydroxy-2-oxopentanoate => Acetaldehyde. Acetaldehyde + Pyruvate <=> 4-Hydroxy-2-oxopentanoate (R00750, EC 4.1.3.39). Catalysed by 4-hydroxy 2-oxovalerate aldolase: HYN49_00300.
  Phenylacetyl-CoA => Phenylacetic acid. Phenylacetyl-CoA + H2O <=> Phenylacetic acid + CoA (R09840, EC 3.1.2.-). Catalysed by acyl-CoA thioesterase: HYN49_00830.
  Phenylpyruvate <=> L-Phenylalanine. L-Phenylalanine + 2-Oxoglutarate <=> Phenylpyruvate + L-Glutamate (R00694, EC 2.6.1.1, 2.6.1.9). Catalysed by aspartate aminotransferase: HYN49_01640, HYN49_14380; histidinol-phosphate aminotransferase: HYN49_13940.
  Phenylpyruvate => 2-Hydroxyphenylacetate. Phenylpyruvate + Oxygen <=> 2-Hydroxyphenylacetate + CO2 (R01372, EC 1.13.11.27). Catalysed by 4-hydroxyphenylpyruvate dioxygenase: hppD (HYN49_03115).

This pathway is Phenylalanine metabolism - Flavobacterium pallidum.
KEGG pathway fpal00360
Class: Metabolism > Amino acid metabolism
